One subsystem of AGORA2 Fusobacterium ulcerans 12 1B, a genome-scale metabolic model of Fusobacterium ulcerans 12 1B, version 2.01: 7 reactions and 19 genes.

reaction | equation | compartment | EC | gene rule | PMID
2-Dehydro-3-deoxy-L-arabinonate hydro-lyase | 2-Dehydro-3-deoxy-L-pentonate -> 2,5-Dioxopentanoate + H2O | cytosol | 4.2.1.43 | WP_008695910.1 or HMPREF0402_RS03370 | -
galactarate dehydratase | D-Galactarate -> 5-Dehydro-4-deoxy-D-glucarate + H2O | cytosol | 4.2.1.42 | (C4N20_RS05835 or HMPREF0402_RS00995 or C4N20_RS05185) or (WP_008696276.1 or HMPREF0402_RS02070 or HMPREF0402_RS10355 or HMPREF0402_RS06930 or WP_016361681.1 or HMPREF0402_RS02010 or WP_008696960.1 or HMPREF0402_RS02125) | -
5-dehydro-4-deoxyglucarate aldolase | 5-Dehydro-4-deoxy-D-glucarate -> 2-Hydroxy-3-oxopropanoate + Pyruvate | cytosol | 4.1.2.20 | C4N20_RS08400 | -
2-dehydro-3-deoxyglucarate aldolase (EC 4.1.2.20) | 2-Hydroxy-3-oxopropanoate + Pyruvate <-> 2-Dehydro-3-deoxy-D-glucarate | cytosol | 4.1.2.20 | C4N20_RS08400 | -
glucarate dehydratase | D-glucarate(2-) -> 5-Dehydro-4-deoxy-D-glucarate + H2O | cytosol | 4.2.1.40 | WP_008697047.1 or HMPREF0402_RS01020 or HMPREF0402_RS07340 or WP_016361661.1 | -
D-glucarate hydro-lyase | D-glucarate(2-) -> 2-Dehydro-3-deoxy-D-glucarate + H2O | cytosol | 4.2.1.40 | HMPREF0402_RS01020 or WP_008697047.1 or WP_016361661.1 or HMPREF0402_RS07340 | -
L-Gulono-1,4-lactone lactonohydrolase | L-gulono-1,4-lactone + H2O <-> L-gulonate + H+ | cytosol | - | WP_008699065.1 | -

Genes: WP_008695910.1, HMPREF0402_RS03370, C4N20_RS08400, C4N20_RS05835, HMPREF0402_RS00995, C4N20_RS05185, WP_008696276.1, HMPREF0402_RS02070, HMPREF0402_RS10355, HMPREF0402_RS06930, WP_016361681.1, HMPREF0402_RS02010, WP_008696960.1, HMPREF0402_RS02125, WP_008697047.1, HMPREF0402_RS01020, HMPREF0402_RS07340, WP_016361661.1, WP_008699065.1

Subsystem: Ascorbate and aldarate metabolism